Organism: Beta vulgaris subsp. vulgaris
Source: MapMan bin assignment (MapMan store resource 534)

Aldose 6-phosphate reductase (1):
bv_011630_sekt

Dehydrogenase (1):
bv3_066230_iacd

MapMan bin: Carbohydrate metabolism > sorbitol metabolism
Identifier: 3.5
Parent bin: Carbohydrate metabolism
Child terms with annotated genes: Carbohydrate metabolism > sorbitol metabolism > aldose 6-phosphate reductase (1); Carbohydrate metabolism > sorbitol metabolism > sorbitol dehydrogenase (1)
